Molybdopterin biosynthesis in Dinoroseobacter shibae DFL 12 = DSM 16493

Class: Cofactor biosynthesis. Proteins placed by automatic annotation (unreviewed entries).

Member: molybdopterin synthase (EC 2.8.1.12). Genes: moaE (Dshi_3103, A8LL87)
  2 [molybdopterin-synthase sulfur-carrier protein]-C-terminal-Gly-aminoethanethioate + cyclic pyranopterin phosphate + H2O = molybdopterin + 2 [molybdopterin-synthase sulfur-carrier protein]-C-terminal Gly-Gly + 2 H(+) [RHEA:26333]
Member: molybdopterin molybdotransferase (EC 2.10.1.1). Genes: moeA1 (Dshi_1802, A8LMJ9), moeA3 (Dshi_3284, A8LMU2), moeA2 (Dshi_2277, A8LR90)
  adenylyl-molybdopterin + molybdate = Mo-molybdopterin + AMP + H(+) [RHEA:35047]
Other members. Genes: moaB (Dshi_3089, A8LL73), Dshi_2350 (A8LRQ5)
